Hydrogen sulfide biosynthesis in Cohnella candida

Class: Sulfur metabolism. Proteins placed by automatic annotation (unreviewed entries).

Sub-pathway: sulfite from sulfate
Step 1 of 3: sulfate adenylyltransferase (EC 2.7.7.4). Genes: sat (EAV92_16475, A0A3G3K1T9)
  sulfate + ATP + H(+) = adenosine 5'-phosphosulfate + diphosphate [RHEA:18133]
Step 2 of 3: adenylyl-sulfate kinase (EC 2.7.1.25). Genes: cysC (EAV92_17340, A0A3G3K6L9)
  adenosine 5'-phosphosulfate + ATP = 3'-phosphoadenylyl sulfate + ADP + H(+) [RHEA:24152]

Sub-pathway: hydrogen sulfide from sulfite (NADPH route)
Step 1 of 1: assimilatory sulfite reductase (NADPH) (EC 1.8.1.2). Genes: cysI (EAV92_23505, A0A3G3K464)
  hydrogen sulfide + 3 NADP(+) + 3 H2O = sulfite + 3 NADPH + 4 H(+) [RHEA:13801]
